Organism: Chara braunii

Inferred computationally, by protein orthology, from the curated rice pathway; names of forms and residue numbers follow that pathway's proteins.

Steps:

(1) 3-deoxy-manno-octulosonate cytidylyltransferase
Reaction: 3-deoxy-D-manno-octulosonate + CTP → CMP-3-deoxy-D-manno-octulosonate + PPi
Takes place in: cytosol
Enzyme or catalyst: CBR_g31446, 3-deoxy-manno-octulosonate cytidylyltransferase activity (EC 2.7.7.38)
Where:
  3-deoxy-D-manno-octulosonate = keto-3-deoxy-D-manno-octulosonic acid
  CMP-3-deoxy-D-manno-octulosonate = CMP-3-deoxy-alpha-D-manno-octulosonic acid

Participating genes (1): CBR_g31446

These steps make up the pathway: CMP-KDO biosynthesis II (from D-arabinose 5-phosphate)
Plant Reactome R-CBA-1119532; GO: purine deoxyribonucleotide biosynthetic process (GO:0009153)

Part of: Carbohydrate metabolism